MapMan bin: Lipid metabolism > phytosterol biosynthesis > plant sterol pathway > sterol C-24 methyltransferase
Species: Musa acuminata
Database: MapMan bin assignment (PLAZA 5.0)
Identifier: 5.5.1.1
Parent bin: Lipid metabolism > phytosterol biosynthesis > plant sterol pathway

Genes assigned to this bin (7):
Ma04_g32060 Ma03_g30890 Ma04_g35960 Ma04_g22460 Ma04_g03700 Ma04_g13850 Ma07_g28990
